Coenzyme A biosynthesis in Hymenobacter nivis

Class: Cofactor biosynthesis. Proteins placed by automatic annotation (unreviewed entries).

Sub-pathway: CoA from (R)-pantothenate
Step 1 of 5: pantothenate kinase (EC 2.7.1.33). Genes: coaX (DDQ68_15470, A0A2Z3GPM0), coaX (EAH73_18075, A0A502GLE5)
  (R)-pantothenate + ATP = (R)-4'-phosphopantothenate + ADP + H(+) [RHEA:16373]
Step 4 of 5: pantetheine-phosphate adenylyltransferase (EC 2.7.7.3). Genes: coaD (DDQ68_08655, A0A2Z3GPE0), coaD (EAH73_09580, A0A502GXA2)
  (R)-4'-phosphopantetheine + ATP + H(+) = 3'-dephospho-CoA + diphosphate [RHEA:19801]
Step 5 of 5: dephospho-CoA kinase (EC 2.7.1.24). Genes: coaE (DDQ68_14760, A0A2Z3GRF9), coaE (EAH73_18630, A0A502GNR2)
  3'-dephospho-CoA + ATP = ADP + CoA + H(+) [RHEA:18245]
